Pathway: Arginine and proline metabolism - Nocardioides dokdonensis
KEGG pathway ndk00330
Organism: Nocardioides dokdonensis (Prokaryotes > Bacteria > Actinomycetota > Nocardioides)
Derived from the reference map by orthology, which does not show that the pathway is active here.
Class: Metabolism > Amino acid metabolism

Proline metabolism (module M00972, complete in this genome):
Step 1: L-Ornithine <=> L-Glutamate 5-semialdehyde. L-Ornithine + 2-Oxoglutarate <=> L-Glutamate 5-semialdehyde + L-Glutamate (R00667, EC 2.6.1.13). Catalysed by ornithine--oxo-acid transaminase: rocD (I601_0396).
Step 2: L-Glutamate 5-semialdehyde <=> (S)-1-Pyrroline-5-carboxylate. L-Glutamate 5-semialdehyde <=> (S)-1-Pyrroline-5-carboxylate + H2O (R03314). Non-enzymatic.
Step 3: (S)-1-Pyrroline-5-carboxylate <=> L-Proline. L-Proline + NAD+ <=> (S)-1-Pyrroline-5-carboxylate + NADH + H+ (R01248, EC 1.5.1.2). Catalysed by pyrroline-5-carboxylate reductase: proC (I601_0827). Alternatively: L-Proline + NADP+ <=> (S)-1-Pyrroline-5-carboxylate + NADPH + H+ (R01251, EC 1.5.1.2). Catalysed by pyrroline-5-carboxylate reductase: proC.
Step 4: L-Proline => (S)-1-Pyrroline-5-carboxylate. L-Proline + Quinone <=> (S)-1-Pyrroline-5-carboxylate + Hydroquinone (R01253, EC 1.5.5.2). Catalysed by proline dehydrogenase: fadM (I601_0828).

Proline biosynthesis, glutamate => proline (module M00015, complete in this genome):
Step 1: L-Glutamate => L-Glutamyl 5-phosphate. ATP + L-Glutamate <=> ADP + L-Glutamyl 5-phosphate (R00239, EC 2.7.2.11). Catalysed by glutamate 5-kinase: proB (I601_2410).
Step 2: L-Glutamyl 5-phosphate => L-Glutamate 5-semialdehyde. L-Glutamate 5-semialdehyde + Orthophosphate + NADP+ <=> L-Glutamyl 5-phosphate + NADPH + H+ (R03313, EC 1.2.1.41). Catalysed by glutamate-5-semialdehyde dehydrogenase: proA (I601_3867).
Step 3: L-Glutamate 5-semialdehyde <=> (S)-1-Pyrroline-5-carboxylate. L-Glutamate 5-semialdehyde <=> (S)-1-Pyrroline-5-carboxylate + H2O (R03314). Non-enzymatic.
Step 4: (S)-1-Pyrroline-5-carboxylate <=> L-Proline. Reaction R01251 (proC), as in step 3 of module M00972.

GABA biosynthesis, eukaryotes, putrescine => GABA (module M00135, partly present):
Step 1: Putrescine => N-Acetylputrescine. Reaction R01156. No gene is listed for this step.
Step 2: N-Acetylputrescine => N4-Acetylaminobutanal. N-Acetylputrescine + H2O + Oxygen <=> N4-Acetylaminobutanal + Ammonia + Hydrogen peroxide (R04025, EC 1.4.3.4). Catalysed by monoamine oxidase: puo_2 (I601_2810), puo_1 (I601_0540).
Step 3: N4-Acetylaminobutanal => 4-Acetamidobutanoate. N4-Acetylaminobutanal + NAD+ + H2O <=> 4-Acetamidobutanoate + NADH + H+ (R05050, EC 1.2.1.3). Catalysed by aldehyde dehydrogenase (NAD+): ald_1 (I601_0647), geoB (I601_0325), aldA (I601_0232), I601_0648.
Step 4: 4-Acetamidobutanoate => 4-Aminobutanoate. Reaction R01987. No gene is listed for this step.

Further reactions:
- L-Arginine => Agmatine. L-Arginine <=> Agmatine + CO2 (R00566, EC 4.1.1.19). Catalysed by arginine decarboxylase: I601_2214.
- L-Glutamate 5-semialdehyde => L-Glutamate. L-Glutamate 5-semialdehyde + NADP+ + H2O <=> L-Glutamate + NADPH + H+ (R13148, EC 1.2.1.88). Catalysed by 1-pyrroline-5-carboxylate dehydrogenase: rocA1 (I601_2195).
- 4-Guanidinobutanamide => 4-Guanidinobutanoate. 4-Guanidinobutanamide + H2O <=> 4-Guanidinobutanoate + Ammonia (R03180, EC 3.5.1.4). Catalysed by amidase: aam_1 (I601_1315), nylA_1 (I601_0563), nylA_2 (I601_0752), nylA_4 (I601_2472), nylA_3 (I601_1975), gatA_1 (I601_2135).
- 4-Aminobutyraldehyde => 4-Aminobutanoate. 4-Aminobutyraldehyde + NADP+ + H2O <=> 4-Aminobutanoate + NADPH + H+ (R01986, EC 1.2.1.3). Catalysed by aldehyde dehydrogenase (NAD+): ald_1, geoB, aldA, I601_0648.
- 4-Aminobutyraldehyde => 4-Aminobutanoate. 4-Aminobutyraldehyde + NAD+ + H2O <=> 4-Aminobutanoate + NADH + H+ (R02549, EC 1.2.1.3). Catalysed by aldehyde dehydrogenase (NAD+): ald_1, geoB, aldA, I601_0648.
- Creatinine => N-Methylhydantoin. Creatinine + H2O <=> N-Methylhydantoin + Ammonia (R02922, EC 3.5.4.21). Catalysed by cytosine/creatinine deaminase: tadA_1 (I601_0320).
- N-Methylhydantoin <=> N-Carbamoylsarcosine. ATP + N-Methylhydantoin + 2 H2O <=> ADP + Orthophosphate + N-Carbamoylsarcosine (R03187, EC 3.5.2.14). Catalysed by N-methylhydantoinase A: apc3 (I601_1316); N-methylhydantoinase B: apc4 (I601_1317).
- L-Glutamate 5-semialdehyde => L-Glutamate. L-Glutamate 5-semialdehyde + NAD+ + H2O <=> L-Glutamate + NADH + H+ (R00245, EC 1.2.1.88). Catalysed by 1-pyrroline-5-carboxylate dehydrogenase: rocA1.
- (S)-1-Pyrroline-5-carboxylate => L-Glutamate. (S)-1-Pyrroline-5-carboxylate + NAD+ + 2 H2O <=> L-Glutamate + NADH + H+ (R00707, EC 1.2.1.88). Catalysed by 1-pyrroline-5-carboxylate dehydrogenase: rocA1.
- L-1-Pyrroline-3-hydroxy-5-carboxylate => Hydroxyproline. Hydroxyproline + NAD+ <=> L-1-Pyrroline-3-hydroxy-5-carboxylate + NADH + H+ (R03291, EC 1.5.1.2). Catalysed by pyrroline-5-carboxylate reductase: proC.
- L-1-Pyrroline-3-hydroxy-5-carboxylate => Hydroxyproline. Hydroxyproline + NADP+ <=> L-1-Pyrroline-3-hydroxy-5-carboxylate + NADPH + H+ (R03293, EC 1.5.1.2). Catalysed by pyrroline-5-carboxylate reductase: proC.
- L-4-Hydroxyglutamate semialdehyde => L-erythro-4-Hydroxyglutamate. L-erythro-4-Hydroxyglutamate + NADH + H+ <=> L-4-Hydroxyglutamate semialdehyde + NAD+ + H2O (R05051, EC 1.2.1.88). Catalysed by 1-pyrroline-5-carboxylate dehydrogenase: rocA1.
- L-1-Pyrroline-3-hydroxy-5-carboxylate => L-erythro-4-Hydroxyglutamate. L-1-Pyrroline-3-hydroxy-5-carboxylate + NAD+ + 2 H2O <=> L-erythro-4-Hydroxyglutamate + NADH + H+ (R04444, EC 1.2.1.88). Catalysed by 1-pyrroline-5-carboxylate dehydrogenase: rocA1.
- L-1-Pyrroline-3-hydroxy-5-carboxylate => L-erythro-4-Hydroxyglutamate. L-1-Pyrroline-3-hydroxy-5-carboxylate + NADP+ + 2 H2O <=> L-erythro-4-Hydroxyglutamate + NADPH + H+ (R04445, EC 1.2.1.88). Catalysed by 1-pyrroline-5-carboxylate dehydrogenase: rocA1.

Modules complete in this genome:
- Proline biosynthesis, glutamate => proline (M00015)
- Proline degradation, proline => glutamate (M00970)
- Proline metabolism (M00972)
